EMBL GEMs Puniceibacterium sediminis DSM 29052: Pyrimidine catabolism
Organism: Puniceibacterium sediminis DSM 29052
3 reactions and 3 genes.
The model file names no subsystems; reactions are grouped by the subsystem or pathway that their identifiers have in BiGG, VMH, KEGG or MetaCyc, so a group may be only a fragment of its pathway.

1. Dihydropyrimidinase (5,6-dihydrouracil), EC 3.5.2.2
   5,6-dihydrouracil + H2O => H+ + N-Carbamoyl-beta-alanine  (cytosol)
   Genes: WP_089270294.1

2. B-ureidopropionase, EC 3.5.1.6
   2 H+ + H2O + N-Carbamoyl-beta-alanine => Beta-Alanine + CO2 + Ammonium  (cytosol)
   Genes: WP_089269251.1

3. Dihydrouracil dehydrogenase (NADP), EC 1.3.1.2
   5,6-dihydrouracil + NADP+ <=> H+ + NADPH + Uracil  (cytosol)
   Genes: WP_089269249.1